EMBL GEMs Sulfuricurvum kujiense DSM 16994: genome-scale metabolic model of Sulfuricurvum kujiense DSM 16994
Built automatically with CarveMe from the RefSeq genome (Machado et al. 2018, PMID 30192979).

The model has 1301 reactions, 1030 metabolites and 540 genes. Metabolites by compartment: cytosol 723, periplasm 183, extracellular space 124.
The model file names no subsystems; reactions are grouped by the subsystem or pathway that their identifiers have in BiGG, VMH, KEGG or MetaCyc, so a group may be only a fragment of its pathway.

Subsystems (reactions, genes):
- Glycerophospholipid metabolism: 160, 12
- Exchange and demand reactions: 127, 0
- Cofactor and Prosthetic Group Biosynthesis: 111, 85
- Cell Envelope Biosynthesis: 104, 32
- Transport, Inner Membrane: 86, 23
- Nucleotide Salvage Pathway: 69, 41
- Transport, Outer Membrane Porin: 54, 6
- Alternate Carbon Metabolism: 42, 30
- Transport: 42, 27
- Lipopolysaccharide Biosynthesis / Recycling: 33, 16
- Inorganic Ion Transport and Metabolism: 31, 22
- Membrane Lipid Metabolism: 28, 11
- Transport, Outer Membrane: 25, 15
- Arginine and proline metabolism: 23, 21
- Murein Recycling: 20, 10
- Purine and Pyrimidine Biosynthesis: 19, 19
- Tyrosine, Tryptophan, and Phenylalanine Metabolism: 19, 22
- Glycolysis / Gluconeogenesis: 19, 21
- Transport, extracellular: 18, 12
- Methionine Metabolism: 17, 14
- Valine, leucine, and isoleucine metabolism: 15, 11
- Threonine and Lysine Metabolism: 12, 16
- Oxidative Phosphorylation: 12, 9
- Citric Acid Cycle: 10, 11
- Murein Biosynthesis: 10, 5
- Reactions with no subsystem: 9, 5
- Histidine metabolism: 9, 9
- Amino acids and related molecules: 9, 9
- Folate Metabolism: 9, 5
- Pyruvate metabolism: 7, 5
- Vitamins and Cofactor Biosynthesis: 7, 6
- Pentose phosphate pathway: 7, 6
- Nitrogen metabolism: 6, 5
- Glycine and Serine Metabolism: 6, 7
- Alanine and Aspartate Metabolism: 6, 7
- Lysine metabolism: 6, 4
- Cysteine Metabolism: 5, 11
- Energy Metabolism: 5, 2
- Fatty Acid Metabolism: 5, 0
- Glutamate metabolism: 5, 6
- 4 hydroxyphenylacetate catabolism: 4, 0
- Amino Acid Metabolism: 4, 4
- Pyrimidine metabolism: 4, 3
- Tyrosine metabolism: 3, 1
- Riboflavin metabolism: 3, 3
- Lysine biosynthesis: 3, 2
- Nucleotides: 3, 4
- Folate biosynthesis: 3, 2
- Fatty acid activation: 3, 1
- Central Metabolism: 3, 5
- NAD Metabolism: 3, 2
- Anaplerotic Reactions: 3, 4
- PHAs Metabolism: 2, 1
- Methylglyoxal Metabolism: 2, 1
- Respiratory chain: 2, 5
- Aromatic Compound degradation: 2, 1
- Fatty acid synthesis: 2, 4
- Glycerolipid Synthesis: 2, 1
- Membrane bioenergetics: 2, 1
- Carbohydrates and related molecules: 2, 1
- Putative Transporters: 2, 1
- Starch and sucrose metabolism: 2, 0
- TCA cycle: 2, 2
- Biomass and maintenance functions: 2, 2
- Respiration: 2, 2
- Aminosugars metabolism: 1, 0
- Thiamine metabolism: 1, 1
- IMP Biosynthesis: 1, 1
- Glycerolipid metabolism: 1, 1
- Sulfur metabolism: 1, 1
- ROS Detoxification: 1, 1
- Alternate Carbon and Nitrogen source, Amines and Polyamines Metabolism: 1, 1
- Nucleotide Metabolism: 1, 1
- Purine metabolism: 1, 0
- UTP/CTP de novo Synthesis: 1, 1
- Pyrimidine catabolism: 1, 1
- Fatty Acid Degradation: 1, 1
- Wood Ljungadhl Pathway: 1, 2
- Galactose metabolism: 1, 1
- Glyoxylate and dicarboxylate metabolism: 1, 1
- Glutathione metabolism: 1, 1
- Butanoate metabolism: 1, 2
- Fructose and mannose metabolism: 1, 1
- Polyprenyl Metabolism: 1, 1
- Other: 1, 0
- Nitrite metabolism: 1, 1
- Glycolysis: 1, 4
- Nucleotides and nucleic acids: 1, 3
- Raffinose Metabolism: 1, 1
- Alanine, aspartate and glutamate metabolism: 1, 0
- SUC transport: 1, 0
- Cofactor and Prosthetic Group Metabolism: 1, 2
- Nucleotide interconversion: 1, 1
- Tryptophan metabolism: 1, 2

Biomass reaction Biomass reaction: 0.000215957 10-Formyltetrahydrofolate + 0.497466 L-Alanine + 0.000215957 S-Adenosyl-L-methionine + 0.286451 L-Arginine + 0.233442 L-Asparagine + 0.233442 L-Aspartate + 52.4155 ATP + 0.00504062 Calcium + 0.00504062 Chloride + 0.000557809 Coenzyme A + 9.68419e-05 Co2+ + 0.129292 CTP + 0.000686609 Cu2+ + 0.0886878 L-Cysteine + 0.0253397 DATP + 0.0261638 DCTP + 0.0261638 DGTP + 0.0253397 DTTP + 0.000215957 Flavin adenine dinucleotide oxidized + 0.00650293 Fe2+ + 0.00756142 Fe3+ + 0.254849 L-Glutamine + 0.254849 L-Glutamate + 0.59329 Glycine + 0.208303 GTP + 47.0666 H2O + 0.0917461 L-Histidine + 0.281354 L-Isoleucine + 0.189029 Potassium + 0.436303 L-Leucine + 0.332324 L-Lysine + 0.148832 L-Methionine + 0.00840103 Magnesium + 0.000215957 5,10-Methylenetetrahydrofolate + 0.000669178 Mn2+ + 9.68419e-05 Menaquinol 8 + 0.00177318 Nicotinamide adenine dinucleotide + 0.000432883 Nicotinamide adenine dinucleotide phosphate + 0.179414 L-Phenylalanine + 0.214074 L-Proline + 0.000215957 Pyridoxal 5'-phosphate + 0.000215957 Riboflavin + 0.208977 L-Serine + 0.004201 Sulfate + 0.000215957 5,6,7,8-Tetrahydrofolate + 0.000215957 Thiamine diphosphate + 0.245675 L-Threonine + 0.0550478 L-Tryptophan + 0.133541 L-Tyrosine + 0.0968419 Undecaprenyl-diphospho-N-acetylmuramoyl-(N-acetylglucosamine)-L-ala-D-glu-meso-2,6-diaminopimeloyl-D-ala-D-ala + 0.139553 UTP + 0.409798 L-Valine + 0.000330231 Zinc => 52.2462 ADP + 52.2462 H+ + 52.242 Phosphate + 0.749462 Diphosphate